Bacterial secretion system - Limimaricola variabilis
KEGG pathway lvr03070
Organism: Limimaricola variabilis (Prokaryotes > Bacteria > Alphaproteobacteria > Limimaricola)
Projected from a reference pathway through KEGG orthologs, so not all of it need apply to this organism.
Class: Environmental Information Processing > Membrane transport

Gram-negative bacteria secrete a wide range of proteins whose functions include biogenesis of organelles, such as pilli and flagella, nutrient acquisition, virulence, and efflux of drugs and other toxins. Six distinct secretion systems have been shown to mediate protein export through the inner and outer membranes of Gram-negative bacteria. These pathways are highly conserved throughout the Gram-negative bacterial species. In Gram-positive bacteria, secreted proteins are commonly translocated across the single membrane by the Sec pathway or the two-arginine (Tat) pathway.

Genes:
- T8T21_06870: TolC family outer membrane protein [K12340]
- gspD (T8T21_18860): type II secretion system secretin GspD [K02453]
- T8T21_18830: type II secretion system F family protein [K02455]
- gspG (T8T21_18845): type II secretion system major pseudopilin GspG [K02456]
- T8T21_18840: prepilin-type N-terminal cleavage/methylation domain-containing protein [K02459]
- T8T21_18810: type II/IV secretion system protein [K02454; EC 7.4.2.8]
- secD (T8T21_05350): protein translocase subunit SecD [K03072]
- secF (T8T21_05345): protein translocase subunit SecF [K03074]
- secE (T8T21_12305): preprotein translocase subunit SecE [K03073]
- secG (T8T21_08795): preprotein translocase subunit SecG [K03075]
- secY (T8T21_12500): preprotein translocase subunit SecY [K03076]
- yajC (T8T21_05355): preprotein translocase subunit YajC [K03210]
- yidC (T8T21_12605): membrane protein insertase YidC [K03217]
- secA (T8T21_10895): preprotein translocase subunit SecA [K03070; EC 7.4.2.8]
- ftsY (T8T21_07550): signal recognition particle-docking protein FtsY [K03110]
- secB (T8T21_11345): protein-export chaperone SecB [K03071]
- ffh (T8T21_09780): signal recognition particle protein [K03106; EC 3.6.5.4]
- tatB (T8T21_06210): Sec-independent protein translocase protein TatB [K03117]
- tatC (T8T21_06205): twin-arginine translocase subunit TatC [K03118]
- T8T21_06215: twin-arginine translocase TatA/TatE family subunit [K03425]
